Polypeptide chain elongation in Desulfocapsa sulfexigens DSM 10523

Class: Protein biosynthesis. Proteins placed by automatic annotation (unreviewed entries).

Other members. Genes: efp (UWK_01719, M1P9D9)
